A KEGG organism pathway
Organism: Chryseomicrobium aureum WGS1526
Genes are placed on KEGG's reference pathway by orthology. The organism may not use every step.
Only part of this genome's gene assignments is listed here.

## Reactions
  6,7-Dimethyl-8-(D-ribityl)lumazine => Riboflavin. 2 6,7-Dimethyl-8-(D-ribityl)lumazine <=> Riboflavin + 5-Amino-6-(1-D-ribitylamino)uracil (R00066, EC 2.5.1.9). Catalysed by riboflavin synthase: ribE (ACF3OH_02025).

This pathway is Riboflavin metabolism - Chryseomicrobium aureum WGS1526.
KEGG pathway cauu00740
Class: Metabolism > Metabolism of cofactors and vitamins
